Organism: Tripterygium wilfordii
Source: MapMan bin assignment (PLAZA 5.0)

Genes assigned to this bin (1):
- TWI18G0274

MapMan bin: RNA processing > pre-mRNA splicing > spliceosome assembly and disassembly > RNA helicase activities > RNA helicase (Prp16)
Identifier: 16.2.7.1.6
Parent bin: RNA processing > pre-mRNA splicing > spliceosome assembly and disassembly > RNA helicase activities
